Vesicle trafficking > ER export trafficking > vesicle tethering > TRAPP-I tethering complex > component TRAPPC5/TRS31
Petunia axillaris, MapMan bin assignment (PLAZA 5.0)

Identifier: 22.1.3.1.5
Parent bin: Vesicle trafficking > ER export trafficking > vesicle tethering > TRAPP-I tethering complex

Genes assigned to this bin (1):
- Peaxi162Scf00811g00111
